Regulon: PGSC0003DMG400001376 targets
Species: Solanum tuberosum
Database: PlantRegMap
Method: promoter motif matches that lie in conserved elements or pass the FunTFBS conservation filter

Targets with a functional binding site (FunTFBS) (18):
PGSC0003DMG400000667, PGSC0003DMG400046145, PGSC0003DMG400001150, PGSC0003DMG400005394, PGSC0003DMG400010314, PGSC0003DMG400016790, PGSC0003DMG400028825, PGSC0003DMG400003363, PGSC0003DMG400003843, PGSC0003DMG400017653, PGSC0003DMG400013292, PGSC0003DMG400036148, PGSC0003DMG400005157, PGSC0003DMG400041435, PGSC0003DMG400002795, PGSC0003DMG400006049, PGSC0003DMG400020160, PGSC0003DMG400028355

Targets with a motif in a conserved element (44):
PGSC0003DMG400008195 PGSC0003DMG400018997 PGSC0003DMG400039622 PGSC0003DMG400031317 PGSC0003DMG400002497 PGSC0003DMG400046542 PGSC0003DMG400028428 PGSC0003DMG400031049 PGSC0003DMG400019357 PGSC0003DMG400005986 PGSC0003DMG401013782 PGSC0003DMG402021564 PGSC0003DMG400012222 PGSC0003DMG401031302 PGSC0003DMG400026181 PGSC0003DMG401022752 PGSC0003DMG400034352 PGSC0003DMG400022736 PGSC0003DMG400026362 PGSC0003DMG401030469 PGSC0003DMG400000822 PGSC0003DMG400009980 PGSC0003DMG400039210 PGSC0003DMG400007098 PGSC0003DMG402001693
PGSC0003DMG400005426 SHKA PGSC0003DMG400024554 PGSC0003DMG400046343 PGSC0003DMG402021549 PGSC0003DMG400025112 PGSC0003DMG400041047 PGSC0003DMG400014292 PGSC0003DMG400012757 PGSC0003DMG400005962 PGSC0003DMG400021534 PGSC0003DMG400040089 PGSC0003DMG400000121 PGSC0003DMG401003899 PGSC0003DMG400031116 PGSC0003DMG400007836 PGSC0003DMG400015542 PGSC0003DMG400029915 PGSC0003DMG400022796
